Pathway: ABC transporters - Palaeococcus pacificus
KEGG pathway ppac02010
Organism: Palaeococcus pacificus (Prokaryotes > Archaea > Methanobacteriota > Palaeococcus)
Projected from a reference pathway through KEGG orthologs, so not all of it need apply to this organism.
Class: Environmental Information Processing > Membrane transport

[Interactions and regulation (reference wiring, genes placed by orthology)]
  Tungstate is linked to the complex of PAP_00375 [tupC] + PAP_00380 [tupB] + PAP_00385 [tupA] (relation type not given).
  Thiamine is linked to the complex of PAP_05100 [thiP] + PAP_00880 [thiB] (relation type not given).
  Fe3+ is linked to the complex of PAP_05500 [afuC] + PAP_05495 [afuB] + PAP_05490 [afuA] (relation type not given).
  Ciprofloxacin/Norfloxacin/Moxifloxacin is linked to the complex of PAP_03470 [fluoroquinolone transport system ATP-binding protein] + PAP_03475 [fluoroquinolone transport system permease protein] + PAP_03480 [fluoroquinolone transport system permease protein] (relation type not given).
  Maltose/Maltodextrin is linked to PAP_05020 [msmX] group (PAP_05020 [msmX], PAP_05110 [msmX], PAP_05175 [msmX], PAP_08225 [msmX]) (relation type not given).
  Betaine/Choline/L-Proline is linked to the complex of PAP_05635 [opuA] + PAP_05625 [opuBD]/PAP_05630 [opuBD] + PAP_05640 [opuC] (relation type not given).
  Galactose oligosaccharide/Cyclomaltodextrin/Maltodextrin is linked to the complex of PAP_05020 [msmX] group + PAP_05010 [ganQ] + PAP_05005 [ganP] + PAP_05000 [cycB] (relation type not given).
  L-Valine/L-Leucine/L-Isoleucine is linked to the complex of PAP_03910 [livF] + PAP_03905 [livG] + PAP_03920 [livM] + PAP_03915 [livH] + PAP_03900 [livK] (relation type not given).
  Melibiose/Raffinose/Isomaltotriose is linked to PAP_05020 [msmX] group (relation type not given).
  Mannitol/D-Sorbitol is linked to PAP_05020 [msmX] group (relation type not given).
  Sucrose/Maltose/alpha,alpha-Trehalose is linked to PAP_05020 [msmX] group (relation type not given).
  Cellobiose is linked to PAP_05020 [msmX] group (relation type not given).
  alpha-1,5-L-Arabinobiose/alpha-1,5-L-Arabinotriose/alpha-1,5-L-Arabinotetraose is linked to PAP_05020 [msmX] group (relation type not given).
  Chitobiose is linked to PAP_05020 [msmX] group (relation type not given).
  D-Glucose/D-Mannose is linked to PAP_05020 [msmX] group (relation type not given).
  Adenosine/Inosine/Uridine is linked to the complex of PAP_04005 [bmpA] + PAP_04020 [nupC] + PAP_04010 [nupA] + PAP_04015 [nupB] (relation type not given).
  Cobalt ion is linked to the complex of PAP_01690 [cbiQ] + PAP_01680 [cbiM] + PAP_01695 [cbiO] + PAP_01685 [cbiN] (relation type not given).
  Nickel is linked to the complex of PAP_01690 [cbiQ] + PAP_01680 [cbiM] + PAP_01695 [cbiO] (relation type not given).
  Biotin is linked to PAP_00845 [bioY] (relation type not given).
  Biotin is linked to the complex of PAP_00865 [ecfT] + PAP_02980 [ecfA1] + PAP_00845 [bioY] + PAP_00860 [ecfA2] (relation type not given).

[Genes]
  PAP_00385: tungsten ABC transporter permease [K05772]
  PAP_00380: ABC transporter permease [K05773]
  PAP_00375: ABC transporter ATPase [K06857; EC 7.3.2.6]
  PAP_05490: hypothetical protein [K02012]
  PAP_05495: iron ABC transporter permease [K02011]
  PAP_05500: spermidine/putrescine ABC transporter ATP-binding protein [K02010; EC 7.2.2.7]
  PAP_00880: ABC transporter substrate-binding protein [K02064]
  PAP_05100: ABC transporter [K02063]
  PAP_05640: Osmoprotection protein (proX) [K05845]
  PAP_05625: Osmoprotection protein (proW-1) [K05846]
  PAP_05630: hypothetical protein [K05846]
  PAP_05635: ABC transporter [K05847; EC 7.6.2.9]
  PAP_05020: sugar ABC transporter ATP-binding protein [K10112; EC 7.5.2.-]
  PAP_05110: sugar ABC transporter ATP-binding protein [K10112; EC 7.5.2.-]
  PAP_05175: sugar ABC transporter ATP-binding protein [K10112; EC 7.5.2.-]
  PAP_08225: sugar ABC transporter ATP-binding protein [K10112; EC 7.5.2.-]
  PAP_05000: maltotriose-binding protein [K15770]
  PAP_05005: malf sugar transport inner membrane protein [K15771]
  PAP_05010: hypothetical protein [K15772]
  PAP_04005: sugar-binding protein [K07335]
  PAP_04015: hypothetical protein [K23535]
  PAP_04020: ABC transporter permease [K23536]
  PAP_04010: heme ABC transporter ATP-binding protein [K23537]
  PAP_03900: hypothetical protein [K01999]
  PAP_03915: branched-chain amino acid ABC transporter permease [K01997]
  PAP_03920: hypothetical protein [K01998]
  PAP_03905: branched-chain amino acid ABC transporter ATP-binding protein [K01995]
  PAP_03910: branched-chain amino acid ABC transporter ATP-binding protein [K01996]
  PAP_01685: cobalt transporter [K02009]
  PAP_01680: cobalamin biosynthesis protein [K02007]
  PAP_01690: cobalt ABC transporter permease CbiQ [K02008]
  PAP_01695: ABC transporter ATP-binding protein [K02006]
  PAP_00845: biotin transporter BioY [K03523]
  PAP_00865: cobalt ABC transporter permease [K16785]
  PAP_02980: cobalt ABC transporter ATPase [K16786; EC 7.-.-.-]
  PAP_00860: ABC transporter ATP-binding protein [K16787; EC 7.-.-.-]
  PAP_03480: permease [K16905]
  PAP_03475: membrane protein [K16906]
  PAP_03470: ATP-binding protein [K16907; EC 7.6.2.-]
